Organism: Callosobruchus maculatus. Proteins placed by automatic annotation (unreviewed entries).

Sub-pathway: glutathione from L-cysteine and L-glutamate
Step 1 of 2: glutamate--cysteine ligase (EC 6.3.2.2). Genes: CALMAC_LOCUS19276 (A0A653DRS2)
  L-cysteine + L-glutamate + ATP = gamma-L-glutamyl-L-cysteine + ADP + phosphate + H(+) [RHEA:13285]

Pathway: glutathione biosynthesis (sulfur metabolism) in Callosobruchus maculatus.
